Pathway: Long-term depression - Oryx dammah (scimitar-horned oryx)
KEGG pathway oda04730
Organism: Oryx dammah (scimitar-horned oryx) (Eukaryotes > Animals > Mammals > Artiodactyla)
Genes are placed on KEGG's reference pathway by orthology. The organism may not use every step.
Class: Organismal Systems > Nervous system

Cerebellar long-term depression (LTD), thought to be a molecular and cellular basis for cerebellar learning, is a process involving a decrease in the synaptic strength between parallel fiber (PF) and Purkinje cells (PCs) induced by the conjunctive activation of PFs and climbing fiber (CF). Multiple signal transduction pathways have been shown to be involved in this process. Activation of PFs terminating on spines in dendritic branchlets leads to glutamate release and activation of both AMPA and mGluRs. Activation of CFs, which make multiple synaptic contacts on proximal dendrites, also via AMPA receptors, opens voltage-gated calcium channels (VGCCs) and causes a generalized influx of calcium. These cellular signals, generated from two different synaptic origins, trigger a cascade of events culminating in a phosphorylation-dependent, long-term reduction in AMPA receptor sensitivity at the PF-PC synapse. This may take place either through receptor internalization and/or through receptor desensitization.

## Interactions and regulation (reference wiring, genes placed by orthology)
* NOS1 is linked to GUCY1A1 group (GUCY1A1, GUCY1A2, GUCY1B1, 120882898 [GUCY1B]) and HRAS/KRAS/NRAS via Nitric oxide.
* HRAS/KRAS/NRAS activates BRAF/RAF1/ARAF.
* BRAF/RAF1/ARAF activates MAP2K1/MAP2K2/120860906 [MAP2K1].
* MAP2K1/MAP2K2/120860906 [MAP2K1] activates MAPK1/MAPK3/120882996 [ERK].
* MAPK1/MAPK3/120882996 [ERK] activates PLA2G4F group (PLA2G4F, PLA2G4E, PLA2G4B, PLA2G4D, PLA2G4A).
* PLA2G4F group is linked to PRKCA/PRKCB/PRKCG via Arachidonate.
* PRKCA/PRKCB/PRKCG is linked to CACNA1A via Calcium cation.
* CACNA1A is linked to Calcium cation via PRKCA/PRKCB/PRKCG.
* GUCY1A1 group is linked to PRKG1/PRKG2 via 3',5'-Cyclic GMP.
* PRKG1/PRKG2 activates PPP1R17.
* PPP1R17 inhibits PPP2R1A group (PPP2R1A, PPP2R1B, PPP2CA, PPP2CB, 120859757 [PPP2R1]).
* PPP2R1A group inhibits MAP2K1/MAP2K2/120860906 [MAP2K1], MAPK1/MAPK3/120882996 [ERK] and PRKCA/PRKCB/PRKCG.
* GRID2 is linked to L-Glutamate (relation type not given).
* GRM1 is linked to L-Glutamate (relation type not given).
* GRM1 activates GNA12 group (GNA12, GNAO1, GNAZ, GNAI3, GNAI2, GNAI1, GNA13, 120869377 [GNAS], 120869379 [GNAS]) and GNAQ/GNA11.
* GNAQ/GNA11 activates PLCB2 group (PLCB2, PLCB4, PLCB1, PLCB3).
* PLCB2 group is linked to PRKCA/PRKCB/PRKCG via Diacylglycerol.
* PLCB2 group is linked to ITPR1/ITPR2/ITPR3 via D-myo-Inositol 1,4,5-trisphosphate.
* GNA12 group activates PLA2G4F group.
* GRIA1/GRIA2/GRIA3 is linked to L-Glutamate (relation type not given).
* GRIA1/GRIA2/GRIA3 activates LYN.
* LYN activates PRKCA/PRKCB/PRKCG.
* RYR1 is linked to Calcium cation and CACNA1A via PRKCA/PRKCB/PRKCG.
* CRH activates CRHR1.
* CRHR1 activates GNA12 group.
* IGF1 activates IGF1R.
* IGF1R activates GNA12 group.

## Genes
* PRKCA (120866588): protein kinase C alpha type isoform X1 [K02677; EC 2.7.11.13]
* HRAS (120874214): GTPase HRas isoform X1 [K02833]
* 120859757: serine/threonine-protein phosphatase 2A 65 kDa regulatory subunit A alpha isoform-like [K03456]
* PPP2R1A (120871966): serine/threonine-protein phosphatase 2A 65 kDa regulatory subunit A alpha isoform [K03456]
* PPP2R1B (120876226): serine/threonine-protein phosphatase 2A 65 kDa regulatory subunit A beta isoform isoform X1 [K03456]
* CACNA1A (120864066): voltage-dependent P/Q-type calcium channel subunit alpha-1A isoform X1 [K04344]
* GNA12 (120882944): guanine nucleotide-binding protein subunit alpha-12 [K04346]
* BRAF (120877657): serine/threonine-protein kinase B-raf isoform X1 [K04365; EC 2.7.11.1]
* RAF1 (120868108): RAF proto-oncogene serine/threonine-protein kinase isoform X1 [K04366; EC 2.7.11.1]
* MAP2K1 (120852527): dual specificity mitogen-activated protein kinase kinase 1 isoform X1 [K04368; EC 2.7.12.2]
* 120860906: dual specificity mitogen-activated protein kinase kinase 1 isoform X1 [K04368; EC 2.7.12.2]
* MAP2K2 (120864821): dual specificity mitogen-activated protein kinase kinase 2 isoform X1 [K04369; EC 2.7.12.2]
* MAPK1 (120871418): mitogen-activated protein kinase 1 [K04371; EC 2.7.11.24]
* MAPK3 (120876943): mitogen-activated protein kinase 3 [K04371; EC 2.7.11.24]
* 120882996: mitogen-activated protein kinase 1-like [K04371; EC 2.7.11.24]
* PPP2CA (120863659): serine/threonine-protein phosphatase 2A catalytic subunit alpha isoform isoform X1 [K04382; EC 3.1.3.16]
* PPP2CB (120865628): serine/threonine-protein phosphatase 2A catalytic subunit beta isoform [K04382; EC 3.1.3.16]
* GNAO1 (120873213): guanine nucleotide-binding protein G(o) subunit alpha isoform X1 [K04534]
* GNAZ (120871314): guanine nucleotide-binding protein G(z) subunit alpha [K04535]
* CRHR1 (120866984): corticotropin-releasing factor receptor 1 isoform X1 [K04578]
* GRM1 (120862584): metabotropic glutamate receptor 1 isoform X1 [K04603]
* GNAI3 (120856729): guanine nucleotide-binding protein G(i) subunit alpha-3 [K04630]
* GNAI2 (120868293): guanine nucleotide-binding protein G(i) subunit alpha-2 [K04630]
* GNAI1 (120878127): guanine nucleotide-binding protein G(i) subunit alpha-1 [K04630]
* 120869377: guanine nucleotide-binding protein G(s) subunit alpha isoforms XLas isoform X1 [K04632]
* 120869379: neuroendocrine secretory protein 55 [K04632]
* GNAQ (120875860): guanine nucleotide-binding protein G(q) subunit alpha [K04634]
* GNA11 (120864791): guanine nucleotide-binding protein subunit alpha-11 [K04635]
* GNA13 (120866595): guanine nucleotide-binding protein subunit alpha-13 [K04639]
* ITPR1 (120867669): inositol 1,4,5-trisphosphate receptor type 1 isoform X1 [K04958]
* ITPR2 (120858499): inositol 1,4,5-trisphosphate receptor type 2 [K04959]
* ITPR3 (120869823): inositol 1,4,5-trisphosphate receptor type 3 isoform X1 [K04960]
* RYR1 (120873294): ryanodine receptor 1 [K04961]
* IGF1R (120875257): insulin-like growth factor 1 receptor [K05087; EC 2.7.10.1]
* GRIA1 (120864415): glutamate receptor 1 isoform X1 [K05197]
* GRIA2 (120871508): glutamate receptor 2 isoform X1 [K05198]
* GRIA3 (120881501): glutamate receptor 3 isoform X1 [K05199]
* GRID2 (120861932): glutamate receptor ionotropic, delta-2 [K05207]
* CRH (120878633): corticoliberin [K05256]
* IGF1 (120858659): insulin-like growth factor I isoform X1 [K05459]
* LYN (120878587): tyrosine-protein kinase Lyn isoform X1 [K05854; EC 2.7.10.2]
* PLCB2 (120853216): 1-phosphatidylinositol 4,5-bisphosphate phosphodiesterase beta-2 isoform X1 [K05858; EC 3.1.4.11]
* PLCB4 (120869193): 1-phosphatidylinositol 4,5-bisphosphate phosphodiesterase beta-4 isoform X1 [K05858; EC 3.1.4.11]
* PLCB1 (120869195): 1-phosphatidylinositol 4,5-bisphosphate phosphodiesterase beta-1 isoform X1 [K05858; EC 3.1.4.11]
* PLCB3 (120874626): 1-phosphatidylinositol 4,5-bisphosphate phosphodiesterase beta-3 [K05858; EC 3.1.4.11]
* PRKG1 (120873771): cGMP-dependent protein kinase 1 isoform X1 [K07376; EC 2.7.11.12]
* KRAS (120858492): GTPase KRas isoform X1 [K07827]
* NRAS (120856043): GTPase NRas [K07828]
* PPP1R17 (120877387): protein phosphatase 1 regulatory subunit 17 [K08067]
* ARAF (120882071): serine\/threonine-protein kinase A-Raf isoform X1 [K08845; EC 2.7.11.1]
* GUCY1A1 (120871516): guanylate cyclase soluble subunit alpha-1 [K12318; EC 4.6.1.2]
* GUCY1A2 (120876201): guanylate cyclase soluble subunit alpha-2 [K12318; EC 4.6.1.2]
* GUCY1B1 (120871518): guanylate cyclase soluble subunit beta-1 isoform X1 [K12319; EC 4.6.1.2]
* 120882898: LOW QUALITY PROTEIN: guanylate cyclase soluble subunit beta-2-like [K12319; EC 4.6.1.2]
* NOS1 (120871573): nitric oxide synthase, brain [K13240; EC 1.14.13.39]
* PLA2G4F (120853166): cytosolic phospholipase A2 zeta isoform X1 [K16342; EC 3.1.1.4]
* PLA2G4E (120853167): cytosolic phospholipase A2 epsilon [K16342; EC 3.1.1.4]
* PLA2G4B (120853172): cytosolic phospholipase A2 beta isoform X1 [K16342; EC 3.1.1.4]
* PLA2G4D (120853656): cytosolic phospholipase A2 delta [K16342; EC 3.1.1.4]
* PLA2G4A (120880448): cytosolic phospholipase A2 [K16342; EC 3.1.1.4]
* PRKG2 (120861498): cGMP-dependent protein kinase 2 isoform X1 [K19477; EC 2.7.11.12]
* PRKCB (120876193): protein kinase C beta type isoform X1 [K19662; EC 2.7.11.13]
* PRKCG (120871941): protein kinase C gamma type [K19663; EC 2.7.11.13]
